Autophagy - other - Luidia clathrata (European starfish)
KEGG pathway arun04136
Organism: Luidia clathrata (European starfish) (Eukaryotes > Animals > other Deuterostomes > Echinoderms)
Projected from a reference pathway through KEGG orthologs, so not all of it need apply to this organism.
Class: Cellular Processes > Transport and catabolism

[Interactions and regulation (reference wiring, genes placed by orthology)]
* 117292520 [RAPTOR] binds 117302663 [MTOR].
* 117302663 [MTOR] binds 117292475 [MLST8].
* The complex of 117292520 [RAPTOR] + 117302663 [MTOR] + 117292475 [MLST8] inhibits the complex of 117290272 [ULK2] + 117304997 [ATG13] + 117299706 [ATG101] by phosphorylation.
* The complex of 117292520 [RAPTOR] + 117302663 [MTOR] + 117292475 [MLST8] activates 117288305 [IGBP1].
* 117288305 [IGBP1] activates 117303687 [PPP2C].
* 117303687 [PPP2C] inhibits the complex of 117290272 [ULK2] + 117304997 [ATG13] + 117299706 [ATG101] by dephosphorylation.
* 117290272 [ULK2] activates 117304997 [ATG13].
* 117304997 [ATG13] binds 117299706 [ATG101].
* 117295421 [PIK3C3] activates 1-Phosphatidyl-D-myo-inositol by phosphorylation.
* 117297933 [ATG10L] activates 117292514 [ATG12].
* 117303680 [ATG5] binds 117292514 [ATG12].
* 117298993 [ATG16L1] binds the complex of 117292514 [ATG12] + 117303680 [ATG5].
* The complex of 117298993 [ATG16L1] + 117292514 [ATG12] + 117303680 [ATG5] indirectly activates 117289757 [GABARAP]/117302343 [GABARAP].
* The complex of 117298993 [ATG16L1] + 117292514 [ATG12] + 117303680 [ATG5] activates 117298497 [ATG3].
* 117298497 [ATG3] activates 117289757 [GABARAP]/117302343 [GABARAP].
* 117298419 [ATG4] activates 117289757 [GABARAP]/117302343 [GABARAP].
* 117298419 [ATG4] inhibits the complex of 117289757 [GABARAP]/117302343 [GABARAP] + Phosphatidylethanolamine.
* 117306901 [ATG7] activates 117292514 [ATG12] and 117289757 [GABARAP]/117302343 [GABARAP].

[Genes]
* 117292520: regulatory-associated protein of mTOR-like isoform X1 [K07204]
* 117302663: serine/threonine-protein kinase mTOR-like [K07203; EC 2.7.11.1]
* 117292475: target of rapamycin complex subunit lst8-like [K08266]
* 117290272: serine/threonine-protein kinase ULK2-like isoform X1 [K08269; EC 2.7.11.1]
* 117304997: autophagy-related protein 13-like [K08331]
* 117299706: autophagy-related protein 101-like isoform X1 [K19730]
* 117288305: immunoglobulin-binding protein 1-like [K17606]
* 117303687: serine/threonine-protein phosphatase 2A catalytic subunit beta isoform [K04382; EC 3.1.3.16]
* 117300185: autophagy-related protein 9A-like [K17907]
* 117288099: autophagy-related protein 2 homolog A-like [K17906]
* 117292663: WD repeat domain phosphoinositide-interacting protein 2-like [K17908]
* 117291717: beclin-1-like isoform X1 [K08334]
* 117295421: phosphatidylinositol 3-kinase catalytic subunit type 3-like [K00914; EC 2.7.1.137]
* 117297563: phosphoinositide 3-kinase regulatory subunit 4-like [K08333; EC 2.7.11.1]
* 117292514: autophagy protein 12-like [K08336]
* 117303680: autophagy protein 5-like [K08339]
* 117298993: autophagy-related protein 16-1-like [K17890]
* 117306901: ubiquitin-like modifier-activating enzyme ATG7 isoform X1 [K08337]
* 117297933: ubiquitin-like-conjugating enzyme ATG10 [K17888]
* 117298497: ubiquitin-like-conjugating enzyme ATG3 [K08343]
* 117289757: gamma-aminobutyric acid receptor-associated protein-like 2 [K08341]
* 117302343: gamma-aminobutyric acid receptor-associated protein [K08341]
* 117298419: cysteine protease ATG4B-like isoform X1 [K08342; EC 3.4.22.-]
